UMP biosynthesis via de novo pathway in Turnix velox

Class: Pyrimidine metabolism. Proteins placed by automatic annotation (unreviewed entries).

Sub-pathway: orotate from (S)-dihydroorotate (quinone route)
Step 1 of 1: dihydroorotate dehydrogenase (quinone) (EC 1.3.5.2). Genes: Dhodh (TURVEL_R08424, A0A7L3LSP9)
  (S)-dihydroorotate + a quinone = orotate + a quinol [RHEA:30187]

Sub-pathway: UMP from orotate
Step 2 of 2: orotidine-5'-phosphate decarboxylase (EC 4.1.1.23); orotate phosphoribosyltransferase (EC 2.4.2.10). Genes: Umps (TURVEL_R03571, A0A7L3L0A1)
  orotidine 5'-phosphate + H(+) = UMP + CO2 [RHEA:11596]
  orotidine 5'-phosphate + diphosphate = orotate + 5-phospho-alpha-D-ribose 1-diphosphate [RHEA:10380]
